One subsystem of EMBL GEMs Granulicoccus phenolivorans DSM 17626, a genome-scale metabolic model of Granulicoccus phenolivorans DSM 17626: 24 reactions and 25 genes.
The model file names no subsystems; reactions are grouped by the subsystem or pathway that their identifiers have in BiGG, VMH, KEGG or MetaCyc, so a group may be only a fragment of its pathway.

1. Adenylosuccinate synthase, EC 6.3.4.4
   L-Aspartate + GTP + IMP → N6-(1,2-Dicarboxyethyl)-AMP + GDP + 2 H+ + Phosphate  (cytosol)
   Genes: WP_026927240.1

2. Adenylsuccinate lyase, EC 4.3.2.2
   N6-(1,2-Dicarboxyethyl)-AMP ⇌ AMP + Fumarate  (cytosol)
   Genes: WP_026927238.1

3. Adenylosuccinate lyase, EC 4.3.2.2
   (S)-2-[5-Amino-1-(5-phospho-D-ribosyl)imidazole-4-carboxamido]succinate ⇌ 5-Amino-1-(5-Phospho-D-ribosyl)imidazole-4-carboxamide + Fumarate  (cytosol)
   Genes: WP_026927238.1

4. Phosphoribosylaminoimidazolecarboxamide formyltransferase, EC 2.1.2.3
   10-Formyltetrahydrofolate + 5-Amino-1-(5-Phospho-D-ribosyl)imidazole-4-carboxamide ⇌ 5-Formamido-1-(5-phospho-D-ribosyl)imidazole-4-carboxamide + 5,6,7,8-Tetrahydrofolate  (cytosol)
   Genes: WP_026928318.1

5. IMP cyclohydrolase, EC 3.5.4.10
   H2O + IMP ⇌ 5-Formamido-1-(5-phospho-D-ribosyl)imidazole-4-carboxamide  (cytosol)
   Genes: WP_026928318.1

6. Phosphoribosylglycinamide formyltransferase, EC 2.1.2.2
   10-Formyltetrahydrofolate + N1-(5-Phospho-D-ribosyl)glycinamide ⇌ N2-Formyl-N1-(5-phospho-D-ribosyl)glycinamide + H+ + 5,6,7,8-Tetrahydrofolate  (cytosol)
   Genes: WP_035759669.1

7. Phosphoribosylformylglycinamidine synthase, EC 6.3.5.3
   ATP + N2-Formyl-N1-(5-phospho-D-ribosyl)glycinamide + L-Glutamine + H2O → ADP + 2-(Formamido)-N1-(5-phospho-D-ribosyl)acetamidine + L-Glutamate + H+ + Phosphate  (cytosol)
   Genes: WP_026927224.1 and WP_026927225.1

8. Phosphoribosylaminoimidazole synthase, EC 6.3.3.1
   ATP + 2-(Formamido)-N1-(5-phospho-D-ribosyl)acetamidine → ADP + 5-amino-1-(5-phospho-D-ribosyl)imidazole + 2 H+ + Phosphate  (cytosol)
   Genes: WP_026927577.1

9. Phosphoribosylaminoimidazole carboxylase, EC 6.3.4.18
   5-amino-1-(5-phospho-D-ribosyl)imidazole + ATP + Bicarbonate → 5-phosphoribosyl-5-carboxyaminoimidazole + ADP + H+ + Phosphate  (cytosol)
   Genes: WP_051215608.1

10. Phosphoribosylaminoimidazole carboxylase (mutase rxn), EC 5.4.99.18
   5-amino-1-(5-phospho-D-ribosyl)imidazole-4-carboxylate ⇌ 5-phosphoribosyl-5-carboxyaminoimidazole  (cytosol)
   Genes: WP_051215608.1

11. Aspartate carbamoyltransferase, EC 2.1.3.2
   L-Aspartate + Carbamoyl phosphate → N-Carbamoyl-L-aspartate + H+ + Phosphate  (cytosol)
   Genes: WP_026926241.1

12. Dihydroorotase, EC 3.5.2.3
   (S)-Dihydroorotate + H2O ⇌ N-Carbamoyl-L-aspartate + H+  (cytosol)
   Genes: WP_026926242.1

13. CTP synthase (glutamine), EC 6.3.4.2
   ATP + L-Glutamine + H2O + UTP → ADP + CTP + L-Glutamate + 2 H+ + Phosphate  (cytosol)
   Genes: WP_051215505.1

14. Dihydoorotic acid dehydrogenase (quinone8)
   (S)-Dihydroorotate + Ubiquinone-8 → Orotate + Ubiquinol-8  (cytosol)
   Genes: WP_081683964.1

15. Orotate phosphoribosyltransferase, EC 2.4.2.10
   Orotidine 5'-phosphate + Diphosphate ⇌ Orotate + 5-Phospho-alpha-D-ribose 1-diphosphate  (cytosol)
   Genes: WP_026927263.1

16. Glutamine phosphoribosyldiphosphate amidotransferase, EC 2.4.2.14
   L-Glutamine + H2O + 5-Phospho-alpha-D-ribose 1-diphosphate → L-Glutamate + Diphosphate + 5-Phospho-beta-D-ribosylamine  (cytosol)
   Genes: WP_026927218.1 or WP_081684101.1

17. Phosphoribosylglycinamide synthase, EC 6.3.4.13
   ATP + Glycine + 5-Phospho-beta-D-ribosylamine ⇌ ADP + N1-(5-Phospho-D-ribosyl)glycinamide + H+ + Phosphate  (cytosol)
   Genes: WP_026927239.1

18. Dihydroorotic acid (menaquinone-8)
   (S)-Dihydroorotate + Menaquinone 8 → Menaquinol 8 + Orotate  (cytosol)
   Genes: WP_081683964.1

19. Dihydoorotic acid dehydrogenase  irreversible, EC 1.3.99.11
   (S)-Dihydroorotate + O2 → Hydrogen peroxide + Orotate  (cytosol)
   Genes: WP_081683964.1

20. IMP dehydrogenase, EC 1.1.1.205
   H2O + IMP + NAD+ → H+ + NADH + Xanthosine 5'-phosphate  (cytosol)
   Genes: WP_026928012.1 or WP_026928289.1 or (WP_026926737.1 and WP_026928288.1 and WP_026928289.1)

21. GMP synthase, EC 6.3.5.2
   ATP + Ammonium + Xanthosine 5'-phosphate → AMP + GMP + 2 H+ + Diphosphate  (cytosol)
   Genes: WP_035756606.1 or WP_051215629.1

22. GMP synthase, EC 6.3.5.2
   ATP + L-Glutamine + H2O + Xanthosine 5'-phosphate → AMP + L-Glutamate + GMP + 2 H+ + Diphosphate  (cytosol)
   Genes: WP_026928301.1 or WP_035756606.1 or WP_051215629.1

23. Orotidine-5'-phosphate decarboxylase, EC 4.1.1.23
   H+ + Orotidine 5'-phosphate → CO2 + UMP  (cytosol)
   Genes: WP_026926895.1

24. Phosphoribosylaminoimidazolesuccinocarboxamide synthase, EC 6.3.2.6
   5-amino-1-(5-phospho-D-ribosyl)imidazole-4-carboxylate + L-Aspartate + ATP → (S)-2-[5-Amino-1-(5-phospho-D-ribosyl)imidazole-4-carboxamido]succinate + ADP + H+ + Phosphate  (cytosol)
   Genes: WP_026927229.1

Genes: WP_026927238.1, WP_026927240.1, WP_026928318.1, WP_051215608.1, WP_026926241.1, WP_051215505.1, WP_081683964.1, WP_026926242.1, WP_035759669.1, WP_026927218.1, WP_081684101.1, WP_035756606.1, WP_051215629.1, WP_026928301.1, WP_026928012.1, WP_026928289.1, WP_026926737.1, WP_026928288.1, WP_026926895.1, WP_026927263.1, WP_026927239.1, WP_026927577.1, WP_026927229.1, WP_026927224.1, WP_026927225.1

Subsystem: Purine and Pyrimidine Biosynthesis